Pathway: Homologous recombination - Isoptericola dokdonensis
KEGG pathway ido03440
Organism: Isoptericola dokdonensis (Prokaryotes > Bacteria > Actinomycetota > Isoptericola)
Genes are placed on KEGG's reference pathway by orthology. The organism may not use every step.
Class: Genetic Information Processing > Replication and repair

[Genes]
ssb_1 (I598_1178): Single-stranded DNA-binding protein [K03111]
ssb_2 (I598_1912): Single-stranded DNA-binding protein [K03111]
ssb_3 (I598_2530): Single-stranded DNA-binding protein [K03111]
recF (I598_2504): DNA replication and repair protein RecF [K03629]
recO (I598_0249): DNA repair protein RecO [K03584]
recR (I598_2922): Recombination protein RecR [K06187]
I598_1014: DNA recombination protein RecA [K03553]
polA_2 (I598_0748): DNA polymerase I [K02335; EC 2.7.7.7]
ruvA (I598_0536): Holliday junction ATP-dependent DNA helicase RuvA [K03550]
ruvB (I598_0537): Holliday junction ATP-dependent DNA helicase RuvB [K03551; EC 5.6.2.4]
ruvC (I598_0535): Crossover junction endodeoxyribonuclease RuvC [K01159; EC 3.1.21.10]
recG (I598_0136): ATP-dependent DNA helicase RecG [K03655; EC 5.6.2.4]
recB (I598_2055): RecBCD enzyme subunit RecB [K03582; EC 3.1.11.5]
recC (I598_2054): RecBCD enzyme subunit RecC [K03583; EC 3.1.11.5]
recD_1 (I598_2056): RecBCD enzyme subunit RecD [K03581; EC 3.1.11.5]
dnaE (I598_0957): DNA polymerase III subunit alpha [K02337; EC 2.7.7.7]
dnaN (I598_2506): DNA polymerase III subunit beta [K02338; EC 2.7.7.7]
dnaX_2 (I598_2915): DNA polymerase III subunit tau [K02343; EC 2.7.7.7]
I598_0212: hypothetical protein [K02340; EC 2.7.7.7]
dnaX_1 (I598_1928): DNA polymerase III subunit tau [K02341; EC 2.7.7.7]
polC_1 (I598_0387): DNA polymerase III PolC-type [K02342; EC 2.7.7.7]
polC_2 (I598_0412): DNA polymerase III PolC-type [K02342; EC 2.7.7.7]
I598_1562: DNA polymerase III subunit epsilon [K02342; EC 2.7.7.7]
priA_1 (I598_0599): Primosomal protein N' [K04066; EC 5.6.2.4]
